Erythritol degradation in Ancylobacter pratisalsi

Class: Carbohydrate metabolism. Proteins placed by automatic annotation (unreviewed entries).

Member: L-erythrulose-1-phosphate isomerase (EC 5.3.1.33). Genes: tpiA (G3A50_19780, A0A6P1YSN1)
  L-erythrulose 1-phosphate = D-erythrulose 4-phosphate [RHEA:49588]
